A KEGG organism pathway
Organism: Oceanicaulis alexandrii (Prokaryotes > Bacteria > Alphaproteobacteria > Oceanicaulis)
Genes are placed on KEGG's reference pathway by orthology. The organism may not use every step.
Only part of this genome's gene assignments is listed here.

[Reactions]
* D-Glucose 1-phosphate <=> UDP-glucose. UTP + D-Glucose 1-phosphate <=> Diphosphate + UDP-glucose (R00289, EC 2.7.7.9). Catalysed by UTP--glucose-1-phosphate uridylyltransferase: galU (ABWI01_10855).
* D-Glucose 1-phosphate <=> alpha-D-Glucose 6-phosphate (R00959, EC 5.4.2.2). Catalysed by phosphomannomutase / phosphoglucomutase: ABWI01_10835.

Name of this pathway: Galactose metabolism - Oceanicaulis alexandrii
KEGG pathway oax00052
Class: Metabolism > Carbohydrate metabolism
